Beta-ketoadipate pathway in Paracoccus limosus

Class: Aromatic compound metabolism. Proteins placed by automatic annotation (unreviewed entries).

Sub-pathway: 5-oxo-4,5-dihydro-2-furylacetate from catechol
Step 1 of 3: catechol 1,2-dioxygenase (EC 1.13.11.1). Genes: catA (GL279_17010, A0A844HB60)
  catechol + O2 = cis,cis-muconate + 2 H(+) [RHEA:23852]
Step 3 of 3: muconolactone Delta-isomerase (EC 5.3.3.4). Genes: catC (GL279_17015, A0A844H5M1)
  (S)-muconolactone = (4,5-dihydro-5-oxofuran-2-yl)-acetate [RHEA:12348]
